L-lysine biosynthesis via DAP pathway in Iodidimonas nitroreducens

Class: Amino-acid biosynthesis. Proteins placed by automatic annotation (unreviewed entries).

Sub-pathway: (S)-tetrahydrodipicolinate from L-aspartate
Step 1 of 4: aspartate kinase (EC 2.7.2.4). Genes: JCM17846_29870 (A0A5A7NCG3)
  L-aspartate + ATP = 4-phospho-L-aspartate + ADP [RHEA:23776]
Step 2 of 4: aspartate-semialdehyde dehydrogenase (EC 1.2.1.11). Genes: asd (JCM17846_24230, A0A5A7N8S4)
  L-aspartate 4-semialdehyde + phosphate + NADP(+) = 4-phospho-L-aspartate + NADPH + H(+) [RHEA:24284]
Step 3 of 4: 4-hydroxy-tetrahydrodipicolinate synthase (EC 4.3.3.7). Genes: dapA (JCM17846_29460, A0A5A7NC26)
  L-aspartate 4-semialdehyde + pyruvate = (2S,4S)-4-hydroxy-2,3,4,5-tetrahydrodipicolinate + H2O + H(+) [RHEA:34171]
Step 4 of 4: 4-hydroxy-tetrahydrodipicolinate reductase (EC 1.17.1.8). Genes: dapB (JCM17846_01760, A0A5A7N410)
  (S)-2,3,4,5-tetrahydrodipicolinate + NADP(+) + H2O = (2S,4S)-4-hydroxy-2,3,4,5-tetrahydrodipicolinate + NADPH + H(+) [RHEA:35331]
  (S)-2,3,4,5-tetrahydrodipicolinate + NAD(+) + H2O = (2S,4S)-4-hydroxy-2,3,4,5-tetrahydrodipicolinate + NADH + H(+) [RHEA:35323]

Sub-pathway: LL-2,6-diaminopimelate from (S)-tetrahydrodipicolinate (succinylase route)
Step 1 of 3: 2,3,4,5-tetrahydropyridine-2,6-dicarboxylate N-succinyltransferase (EC 2.3.1.117). Genes: dapD (JCM17846_17270, A0A5A7N8U3)
  (S)-2,3,4,5-tetrahydrodipicolinate + succinyl-CoA + H2O = (S)-2-succinylamino-6-oxoheptanedioate + CoA [RHEA:17325]
Step 3 of 3: succinyl-diaminopimelate desuccinylase (EC 3.5.1.18). Genes: dapE (JCM17846_17260, A0A5A7N8F6)
  N-succinyl-(2S,6S)-2,6-diaminopimelate + H2O = (2S,6S)-2,6-diaminopimelate + succinate [RHEA:22608]

Sub-pathway: DL-2,6-diaminopimelate from LL-2,6-diaminopimelate
Step 1 of 1: diaminopimelate epimerase (EC 5.1.1.7). Genes: JCM17846_24150 (A0A5A7N8R0)
  (2S,6S)-2,6-diaminopimelate = meso-2,6-diaminopimelate [RHEA:15393]
